Citrate cycle (TCA cycle) in unclassified Prevotella (metagenomic species pangenome msp_1174)
Subsystem of Gut microbiome atlas model msp_1174, a genome-scale metabolic model of unclassified Prevotella (metagenomic species pangenome msp_1174). It holds 8 reactions.
The model file names no subsystems; reactions are grouped by the subsystem or pathway that their identifiers have in BiGG, VMH, KEGG or MetaCyc, so a group may be only a fragment of its pathway.

- NAD + L-Malate ⇌ NADH + Oxaloacetate + H+ in the cytosol. (S)-malate:NAD+ oxidoreductase (EC 1.1.1.37), no gene assigned.
- ATP + Pyruvate + H2CO3 ⇌ ADP + Phosphate + Oxaloacetate + H+ in the cytosol. Pyruvate:carbon-dioxide ligase (ADP-forming) (EC 6.4.1.1), no gene assigned.
- H2O + Acetyl-CoA + Oxaloacetate → CoA + H+ + Citrate in the cytosol. Citrate oxaloacetate-lyase ((pro-3S)-CH2COO- -> acetyl-CoA) (EC 2.3.3.1, 2.3.3.3, 4.1.3.7), no gene assigned.
- Citrate ⇌ H2O + cis-Aconitate in the cytosol. citrate hydro-lyase (EC 4.2.1.3, 4.2.1.4), no gene assigned.
- Isocitrate ⇌ H2O + cis-Aconitate in the cytosol. isocitrate hydro-lyase (EC 4.2.1.3), no gene assigned.
- L-Malate ⇌ H2O + Fumarate in the cytosol. (S)-Malate hydro-lyase (EC 4.2.1.2), no gene assigned.
- Succinate + Q ⇌ Fumarate + QH2 in the cytosol. Succinate:ubiquinone oxidoreductase (EC 1.3.5.1), no gene assigned.
- CoA + 2-Oxoglutarate + 2 Oxidizedferredoxin → CO2 + 2 H+ + Succinyl-CoA + 2 Reducedferredoxin in the cytosol. 2-oxoglutarate:ferredoxin oxidoreductase (decarboxylating) (EC 1.2.7.3), no gene assigned.